RNA degradation - Allomuricauda ruestringensis
KEGG pathway mrs03018
Organism: Allomuricauda ruestringensis (Prokaryotes > Bacteria > Bacteroidota > Flagellimonas)
Projected from a reference pathway through KEGG orthologs, so not all of it need apply to this organism.
Class: Genetic Information Processing > Folding, sorting and degradation

Genes:
  Murru_0651: Enolase [K01689; EC 4.2.1.11]
  Murru_2037: Polyribonucleotide nucleotidyltransferase [K00962; EC 2.7.7.8]
  Murru_0576: DEAD/DEAH box helicase domain protein [K11927; EC 5.6.2.7]
  Murru_1315: ribonuclease R [K12573; EC 3.1.13.1]
  Murru_0037: DEAD/DEAH box helicase domain protein [K05592; EC 5.6.2.7]
  Murru_0301: ATP-dependent DNA helicase, RecQ family [K03654; EC 5.6.2.4]
  Murru_0961: ATP-dependent DNA helicase RecQ [K03654; EC 5.6.2.4]
  Murru_2938: ATP-dependent DNA helicase, RecQ family [K03654; EC 5.6.2.4]
  Murru_0482: transcription termination factor Rho [K03628]
  Murru_0290: 2,3 cyclic-nucleotide 2-phosphodiesterase [K18682; EC 3.1.-.-]
  Murru_1791: 6-phosphofructokinase [K00850; EC 2.7.1.11]
  Murru_2294: 6-phosphofructokinase [K00850; EC 2.7.1.11]
  Murru_3402: Chaperone protein dnaK [K04043]
  Murru_0856: 60 kDa chaperonin [K04077; EC 5.6.1.7]
  Murru_2420: polyphosphate kinase 1 [K00937; EC 2.7.4.1]
  Murru_0342: polynucleotide adenylyltransferase/metal dependent phosphohydrolase [K00974; EC 2.7.7.72, 3.1.3.-, 3.1.4.-]
